Organism: Homo sapiens
Category: Metabolite Pathway / Metabolic

Description:
3-[(1S,2R,5S)-5-hydroxy-2-[(1E,3S,5Z,8Z,11Z)-3-hydroxytetradeca-1,5,8,11-tetraen-1-yl]-3-oxocyclopentyl]propanoylcarnitine is an acylcarnitine. The general role of acylcarnitines is to transport acyl-groups, organic acids and fatty acids, from the cytoplasm into the mitochondria so that they can be broken down to produce energy. As part of this process, 3-[(1S,2R,5S)-5-hydroxy-2-[(1E,3S,5Z,8Z,11Z)-3-hydroxytetradeca-1,5,8,11-tetraen-1-yl]-3-oxocyclopentyl]propanoic acid is first transported into the cell via the long-chain fatty acid transport protein 1 (FATP1). Once inside the cell it undergoes a reaction to form an acyl-CoA derivative called 3-[(1S,2R,5S)-5-hydroxy-2-[(1E,3S,5Z,8Z,11Z)-3-hydroxytetradeca-1,5,8,11-tetraen-1-yl]-3-oxocyclopentyl]propanoyl-CoA. This reaction is facilitated by the long-chain fatty-acid CoA ligase 1 protein, which adds a CoA moiety to appropriate acyl groups. Many acyl-CoA groups will then further react with other zwitterionic compounds such as carnitine (to form acylcarnitines) and amino acids (to form acyl amides). The carnitine needed to form acylcarnitines inside the cell is transported into the cell by the organic cation/carnitine transporter 2. In forming an acylcarnitine derivative, 3-[(1S,2R,5S)-5-hydroxy-2-[(1E,3S,5Z,8Z,11Z)-3-hydroxytetradeca-1,5,8,11-tetraen-1-yl]-3-oxocyclopentyl]propanoyl-CoA reacts with L-carnitine to form 3-[(1S,2R,5S)-5-hydroxy-2-[(1E,3S,5Z,8Z,11Z)-3-hydroxytetradeca-1,5,8,11-tetraen-1-yl]-3-oxocyclopentyl]propanoylcarnitine. This reaction is catalyzed by carnitine O-palmitoyltransferase. This enzyme resides in the mitochondrial outer membrane. While this reaction takes place, the 3-[(1S,2R,5S)-5-hydroxy-2-[(1E,3S,5Z,8Z,11Z)-3-hydroxytetradeca-1,5,8,11-tetraen-1-yl]-3-oxocyclopentyl]propanoylcarnitine is moved into the mitochondrial intermembrane space. Following the reaction, the newly synthesized acylcarnitine is transported into the mitochondrial matrix by a mitochondrial carnitine/acylcarnitine carrier protein found in the mitochondrial inner membrane. Once in the matrix, 3-[(1S,2R,5S)-5-hydroxy-2-[(1E,3S,5Z,8Z,11Z)-3-hydroxytetradeca-1,5,8,11-tetraen-1-yl]-3-oxocyclopentyl]propanoylcarnitine can react with the carnitine O-palmitoyltransferase 2 enzyme found in the mitochondrial inner membrane to once again form 3-[(1S,2R,5S)-5-hydroxy-2-[(1E,3S,5Z,8Z,11Z)-3-hydroxytetradeca-1,5,8,11-tetraen-1-yl]-3-oxocyclopentyl]propanoyl-CoA and L-carnitine. 3-[(1S,2R,5S)-5-hydroxy-2-[(1E,3S,5Z,8Z,11Z)-3-hydroxytetradeca-1,5,8,11-tetraen-1-yl]-3-oxocyclopentyl]propanoyl-CoA then enters into the mitochondrial beta-oxidation pathway to form aceytl-CoA. Acetyl-CoA can go on to enter the TCA cycle, or it can react with L-carnitine to form L-acetylcarnitine in a reaction catalyzed by Carnitine O-acetyltransferase. This reaction can occur in both directions, and L-acetylcarnitine and CoA can react to form acetyl-CoA and L-carnitine in certain circumstances. Finally, acetyl-CoA in the cytosol can be catalyzed by acetyl-CoA carboxylase 1 to form malonyl-CoA, which inhibits the action of carnitine O-palmitoyltransferase 1, thereby preventing 3-[(1S,2R,5S)-5-hydroxy-2-[(1E,3S,5Z,8Z,11Z)-3-hydroxytetradeca-1,5,8,11-tetraen-1-yl]-3-oxocyclopentyl]propanoylcarnitine from forming and thereby preventing it from being transported into the mitochondria.

Proteins:
Carnitine O-palmitoyltransferase 1, liver isoform (CPT1A, P50416); Long-chain fatty acid transport protein 1 (SLC27A1, Q6PCB7); Mitochondrial carnitine/acylcarnitine carrier protein (SLC25A20, O43772); Long-chain-fatty-acid--CoA ligase 1 (ACSL1, P33121); Acetyl-CoA carboxylase 1 (ACACA, Q13085); Malonyl-CoA decarboxylase, mitochondrial (MLYCD, O95822); Carnitine O-palmitoyltransferase 2, mitochondrial (CPT2, P23786); Carnitine O-acetyltransferase (CRAT, P43155); Transporter

Genes in the diagram:
SLC22A5

Compounds and other labels in the diagram:
Acetyl-CoA; Adenosine monophosphate; Adenosine triphosphate; Biotin; Carbon dioxide; Coenzyme A; Fatty Acids; L-Acetylcarnitine; L-Carnitine; Magnesium; Malonyl-CoA; Manganese; Pyrophosphate

Reactions among these elements:
1. Malonyl-CoA => Acetyl-CoA + Carbon dioxide; catalysed by Malonyl-CoA decarboxylase, mitochondrial (MLYCD)
2. Acetyl-CoA + L-Carnitine <=> L-Acetylcarnitine + Coenzyme A; catalysed by Carnitine O-acetyltransferase (CRAT)
3. L-Acetylcarnitine + L-Carnitine => Acetyl-CoA + Coenzyme A; catalysed by Carnitine O-acetyltransferase (CRAT)
4. Acetyl-CoA => Malonyl-CoA; catalysed by Acetyl-CoA carboxylase 1 (ACACA)

References:
PMID 1607358, PMID 8584017, PMID 14702039, PMID 12189492, PMID 7892212

Pathway: Acylcarnitine 3-[(1S,2R,5S)-5-hydroxy-2-[(1E,3S,5Z,8Z,11Z)-3-hydroxytetradeca-1,5,8,11-tetraen-1-yl]-3-oxocyclopentyl]propanoylcarnitine (SMP0123481, PW124937)